# Ascorbate and aldarate metabolism - Draconibacterium halophilum
KEGG pathway drc00053
Organism: Draconibacterium halophilum (Prokaryotes > Bacteria > Bacteroidota > Draconibacterium)
Derived from the reference map by orthology, which does not show that the pathway is active here.
Only part of this genome's gene assignments is listed here.
Class: Metabolism > Carbohydrate metabolism

## Reactions
L-Ribulose 5-phosphate <=> D-Xylulose 5-phosphate (R05850, EC 5.1.3.4). Catalysed by L-ribulose-5-phosphate 4-epimerase: araD (G0Q07_08105).
UDP-glucuronate <=> UDP-D-galacturonate (R01385, EC 5.1.3.6). Catalysed by UDP-glucuronate 4-epimerase: G0Q07_16250.
L-Galactose => L-Galactono-1,4-lactone. L-Galactose + NAD+ <=> L-Galactono-1,4-lactone + NADH + H+ (R07675, EC 1.1.1.122). Catalysed by D-threo-aldose 1-dehydrogenase: G0Q07_10360.
3-Dehydro-L-gulonate <=> (4R,5S)-4,5,6-Trihydroxy-2,3-dioxohexanoate. 3-Dehydro-L-gulonate + NAD+ <=> (4R,5S)-4,5,6-Trihydroxy-2,3-dioxohexanoate + NADH + H+ (R02637, EC 1.1.1.130). Catalysed by 3-dehydro-L-gulonate 2-dehydrogenase: yiaK (G0Q07_19910).
3-Dehydro-L-gulonate <=> (4R,5S)-4,5,6-Trihydroxy-2,3-dioxohexanoate. 3-Dehydro-L-gulonate + NADP+ <=> (4R,5S)-4,5,6-Trihydroxy-2,3-dioxohexanoate + NADPH + H+ (R02639, EC 1.1.1.130). Catalysed by 3-dehydro-L-gulonate 2-dehydrogenase: yiaK.

## Modules complete in this genome
UDP-GlcA/GalA biosynthesis, UDP-Glc => UDP-GlcA => UDP-GalA (M00999)
